DNA replication in Leersia perrieri

Class: Genetic information processing. Proteins placed by automatic annotation (unreviewed entries).

Member: ribonucleoside-diphosphate reductase (EC 1.17.4.1). Genes: LPERR02G30010 (A0A0D9VMB7), LPERR06G04170 (A0A0D9WMC9)
  a 2'-deoxyribonucleoside 5'-diphosphate + [thioredoxin]-disulfide + H2O = a ribonucleoside 5'-diphosphate + [thioredoxin]-dithiol [RHEA:23252]
